# RNA processing > pre-mRNA splicing > spliceosome-associated non-snRNP factor activities > splicing factor (PTB)

Organism: Oryza alta
Source: MapMan bin assignment (PLAZA 5.0)

Genes assigned to this bin (9):
GWHGAZTO024282 GWHGAZTO003884 GWHGAZTO095252 GWHGAZTO003885 GWHGAZTO056224 GWHGAZTO056225 GWHGAZTO024283 GWHGAZTO048653 GWHGAZTO074429

Identifier: 16.2.6.7
Parent bin: RNA processing > pre-mRNA splicing > spliceosome-associated non-snRNP factor activities
